Fatty acid degradation - Methanofollis formosanus
KEGG pathway mfk00071
Organism: Methanofollis formosanus (Prokaryotes > Archaea > Methanobacteriota > Methanofollis)
The steps and any description are KEGG's general ones. This genome's genes are matched to them by orthology.
Only part of this genome's gene assignments is listed here.
Class: Metabolism > Lipid metabolism

Reactions:
- 3-Oxohexanoyl-CoA <=> Butanoyl-CoA + Acetyl-CoA. Acetyl-CoA + Butanoyl-CoA <=> CoA + 3-Oxohexanoyl-CoA (R01177, EC 2.3.1.9). Catalysed by acetyl-CoA C-acetyltransferase: E2N92_08670.
- Acetoacetyl-CoA <=> Acetyl-CoA. 2 Acetyl-CoA <=> CoA + Acetoacetyl-CoA (R00238, EC 2.3.1.9). Catalysed by acetyl-CoA C-acetyltransferase: E2N92_08670.
- Hexadecanoic acid <=> Palmitoyl-CoA. ATP + Hexadecanoic acid + CoA <=> AMP + Palmitoyl-CoA + Diphosphate (R01280, EC 6.2.1.3). Catalysed by long-chain-fatty-acid---CoA ligase: E2N92_06805, E2N92_10915.
- Primary alcohol <=> Aldehyde. Primary alcohol + NAD+ <=> Aldehyde + NADH + H+ (R00623, EC 1.1.1.1). Catalysed by alcohol dehydrogenase: E2N92_08740, E2N92_08775.

Modules complete in this genome:
- beta-Oxidation, acyl-CoA synthesis (M00086)
